Teichoic acid biosynthesis in Brevibacillus laterosporus LMG 15441

Class: Cell wall biogenesis. Proteins placed by automatic annotation (unreviewed entries).

Member: N-acetylglucosaminyldiphosphoundecaprenol N-acetyl-beta-D-mannosaminyltransferase (EC 2.4.1.187). Genes: BRLA_c044030 (A0A075R7T7)
  UDP-N-acetyl-alpha-D-mannosamine + N-acetyl-alpha-D-glucosaminyl-di-trans,octa-cis-undecaprenyl diphosphate = N-acetyl-beta-D-mannosaminyl-(1->4)-N-acetyl-alpha-D-glucosaminyl di-trans,octa-cis-undecaprenyl diphosphate + UDP + H(+) [RHEA:16053]
